Non-phosphorylated Entner-Doudoroff pathway in Neisseria meningitidis MC58

Genome GCF_000008805.1 (Betaproteobacteria); 3 of 11 orthologous groups present.

- Gdh, Glucose 1-dehydrogenase (COG1063; EC 1.1.1.47): NMB_RS03110 (WP_010980817.1, 354 aa), NMB_RS07250 (WP_002225132.1, 346 aa)
  (1) D-glucose + NADP(+) = D-glucono-1,5-lactone + NADPH + H(+). (2) D-glucose + NAD(+) = D-glucono-1,5-lactone + NADH + H(+)
- GntK, Gluconate kinase (COG3265; EC 2.7.1.12): NMB_RS10575 (WP_002221692.1, 172 aa)
  D-gluconate + ATP = 6-phospho-D-gluconate + ADP + H(+)
- GarK, Glycerate 2-kinase (COG1929; EC 2.7.1.165): NMB_RS06590 (WP_002222399.1, 371 aa)
  (R)-glycerate + ATP = (2R)-2-phosphoglycerate + ADP + H(+)
Not found in this genome: Gld (COG2303), Gnl (COG3386), GntF (COG1070), Gad (COG4948), CutA (COG1529), CutB (COG1319), CutC (COG2080), GckA (COG2379)
